L-tryptophan biosynthesis in Litoreibacter janthinus

Class: Amino-acid biosynthesis. Proteins placed by automatic annotation (unreviewed entries).

Sub-pathway: L-tryptophan from chorismate
Step 1 of 5: anthranilate synthase (EC 4.1.3.27). Genes: trpE (SAMN04488002_2477, A0A1I6H405)
  chorismate + L-glutamine = anthranilate + pyruvate + L-glutamate + H(+) [RHEA:21732]
Step 2 of 5: anthranilate phosphoribosyltransferase (EC 2.4.2.18). Genes: trpD (SAMN04488002_2474, A0A1I6H468)
  N-(5-phospho-beta-D-ribosyl)anthranilate + diphosphate = 5-phospho-alpha-D-ribose 1-diphosphate + anthranilate [RHEA:11768]
Step 3 of 5: phosphoribosylanthranilate isomerase (EC 5.3.1.24). Genes: trpF (SAMN04488002_1105, A0A1I6G9W0), trpF (SAMN04488002_1280, A0A1I6GDK3)
  N-(5-phospho-beta-D-ribosyl)anthranilate = 1-(2-carboxyphenylamino)-1-deoxy-D-ribulose 5-phosphate [RHEA:21540]
Step 4 of 5: indole-3-glycerol-phosphate synthase (EC 4.1.1.48). Genes: SAMN04488002_1274 (A0A1I6GD58), trpC (SAMN04488002_2473, A0A1I6H3X7)
  1-(2-carboxyphenylamino)-1-deoxy-D-ribulose 5-phosphate + H(+) = (1S,2R)-1-C-(indol-3-yl)glycerol 3-phosphate + CO2 + H2O [RHEA:23476]
Step 5 of 5: tryptophan synthase (EC 4.2.1.20). Genes: trpB (SAMN04488002_1107, A0A1I6G9J5), SAMN04488002_1279 (A0A1I6GDB8), trpA (SAMN04488002_3431, A0A1I6HTV8)
  (1S,2R)-1-C-(indol-3-yl)glycerol 3-phosphate + L-serine = D-glyceraldehyde 3-phosphate + L-tryptophan + H2O [RHEA:10532]
